LPS core biosynthesis in Salipiger thiooxidans

Class: Bacterial outer membrane biogenesis. Proteins placed by automatic annotation (unreviewed entries).

Member: lipid IVA 3-deoxy-D-manno-octulosonic acid transferase (EC 2.4.99.12). Genes: SAMN04488105_102348 (A0A1G7BRL7), SAMN04488105_11295 (A0A1G7I932)
  lipid IVA (E. coli) + CMP-3-deoxy-beta-D-manno-octulosonate = alpha-Kdo-(2->6)-lipid IVA (E. coli) + CMP + H(+) [RHEA:28066]
